A KEGG organism pathway
Organism: Burkholderia thailandensis E254 (Prokaryotes > Bacteria > Betaproteobacteria > Burkholderia)
Projected from a reference pathway through KEGG orthologs, so not all of it need apply to this organism.

## Reaction sequence 1
1. Pimeloyl-[acyl-carrier protein] => 8-Amino-7-oxononanoate. Pimeloyl-[acyl-carrier protein] + L-Alanine <=> 8-Amino-7-oxononanoate + Acyl-carrier protein + CO2 (R10124, EC 2.3.1.47). Catalysed by 8-amino-7-oxononanoate synthase: bioF (BTN_1352).
2. New starting compound: Pimeloyl-CoA => 8-Amino-7-oxononanoate. Pimeloyl-CoA + L-Alanine <=> 8-Amino-7-oxononanoate + CoA + CO2 (R03210, EC 2.3.1.47). Catalysed by 8-amino-7-oxononanoate synthase: bioF.
3. 8-Amino-7-oxononanoate => 7,8-Diaminononanoate. S-Adenosyl-L-methionine + 8-Amino-7-oxononanoate <=> S-Adenosyl-4-methylthio-2-oxobutanoate + 7,8-Diaminononanoate (R03231, EC 2.6.1.62). Catalysed by adenosylmethionine---8-amino-7-oxononanoate aminotransferase: bioA (BTN_1353).
4. 7,8-Diaminononanoate => Dethiobiotin. ATP + 7,8-Diaminononanoate + CO2 <=> ADP + Orthophosphate + Dethiobiotin (R03182, EC 6.3.3.3). Catalysed by dethiobiotin synthetase: bioD (BTN_1351).
5. Dethiobiotin => Biotin. Dethiobiotin + Sulfur donor + 2 S-Adenosyl-L-methionine + 2 e- + 2 H+ <=> Biotin + 2 L-Methionine + 2 5'-Deoxyadenosine (R01078, EC 2.8.1.6). Catalysed by biotin synthase: bioB (BTN_1350).

## Reaction sequence 2 (genes listed for only part of it)
1. Malonyl-[acyl-carrier protein] => Malonyl-[acp] methyl ester. S-Adenosyl-L-methionine + Malonyl-[acyl-carrier protein] <=> S-Adenosyl-L-homocysteine + Malonyl-[acp] methyl ester (R09543, EC 2.1.1.197). Catalysed by malonyl-CoA O-methyltransferase: BTN_1436.
2. Malonyl-[acp] methyl ester => 3-Ketoglutaryl-[acp] methyl ester. Malonyl-[acp] methyl ester + Malonyl-[acyl-carrier protein] <=> 3-Ketoglutaryl-[acp] methyl ester + CO2 + Acyl-carrier protein (R10115, EC 2.3.1.179). Catalysed by 3-oxoacyl-[acyl-carrier-protein] synthase II: fabF (BTN_3364).
3. 3-Ketoglutaryl-[acp] methyl ester => 3-Hydroxyglutaryl-[acp] methyl ester. 3-Ketoglutaryl-[acp] methyl ester + NADPH + H+ <=> 3-Hydroxyglutaryl-[acp] methyl ester + NADP+ (R10116, EC 1.1.1.100). Catalysed by 3-oxoacyl-[acyl-carrier protein] reductase: BTN_1886, BTN_2027, fabG (BTN_3366), BTN_3779, BTN_3947, BTN_5107.
4. 3-Hydroxyglutaryl-[acp] methyl ester => Enoylglutaryl-[acp] methyl ester. 3-Hydroxyglutaryl-[acp] methyl ester <=> Enoylglutaryl-[acp] methyl ester + H2O (R10117, EC 4.2.1.59). Catalysed by 3-hydroxyacyl-[acyl-carrier-protein] dehydratase: fabZ (BTN_3045).
5. Enoylglutaryl-[acp] methyl ester => Glutaryl-[acp] methyl ester. Enoylglutaryl-[acp] methyl ester + NADPH + H+ <=> Glutaryl-[acp] methyl ester + NADP+ (R10118, EC 1.3.1.10). Catalysed by enoyl-[acyl-carrier protein] reductase I: fabI (BTN_3106), BTN_4109.
6. Glutaryl-[acp] methyl ester => 3-Ketopimeloyl-[acp] methyl ester. Glutaryl-[acp] methyl ester + Malonyl-[acyl-carrier protein] <=> 3-Ketopimeloyl-[acp] methyl ester + CO2 + Acyl-carrier protein (R10119, EC 2.3.1.179). Catalysed by 3-oxoacyl-[acyl-carrier-protein] synthase II: fabF.
7. 3-Ketopimeloyl-[acp] methyl ester => 3-Hydroxypimeloyl-[acp] methyl ester. 3-Ketopimeloyl-[acp] methyl ester + NADPH + H+ <=> 3-Hydroxypimeloyl-[acp] methyl ester + NADP+ (R10120, EC 1.1.1.100). Catalysed by 3-oxoacyl-[acyl-carrier protein] reductase: BTN_1886, BTN_2027, fabG, BTN_3779, BTN_3947, BTN_5107.
8. 3-Hydroxypimeloyl-[acp] methyl ester => Enoylpimeloyl-[acp] methyl ester. 3-Hydroxypimeloyl-[acp] methyl ester <=> Enoylpimeloyl-[acp] methyl ester + H2O (R10121, EC 4.2.1.59). Catalysed by 3-hydroxyacyl-[acyl-carrier-protein] dehydratase: fabZ.
9. Enoylpimeloyl-[acp] methyl ester => Pimeloyl-[acyl-carrier protein] methyl ester. Enoylpimeloyl-[acp] methyl ester + NADPH + H+ <=> Pimeloyl-[acyl-carrier protein] methyl ester + NADP+ (R10122, EC 1.3.1.10). Catalysed by enoyl-[acyl-carrier protein] reductase I: fabI, BTN_4109.
10. Pimeloyl-[acyl-carrier protein] methyl ester => Pimeloyl-[acyl-carrier protein]. Reaction R09725. No gene is listed for this step.

## Further reactions
* 8-Amino-7-(carboxyamino)nonanoate => Dethiobiotin. 8-Amino-7-(carboxyamino)nonanoate + ATP <=> Dethiobiotin + ADP + Orthophosphate (R12934, EC 6.3.3.3). Catalysed by dethiobiotin synthetase: bioD.
* Biotin => Biotinyl-5'-AMP. ATP + Biotin <=> Diphosphate + Biotinyl-5'-AMP (R01074, EC 6.3.4.15). Catalysed by BirA family transcriptional regulator, biotin operon repressor / biotin---[acetyl-CoA-carboxylase] ligase: BTN_1383.
* Biotinyl-5'-AMP => Holo-[carboxylase]. Biotinyl-5'-AMP + Apo-[carboxylase] <=> AMP + Holo-[carboxylase] (R05145, EC 6.3.4.15). Catalysed by BirA family transcriptional regulator, biotin operon repressor / biotin---[acetyl-CoA-carboxylase] ligase: BTN_1383.

## Compounds on the reference map, across all species
L-Lysine; Urea; Biotin; 7,8-Diaminononanoate; Pimeloyl-CoA; 8-Amino-7-oxononanoate; Malonyl-[acyl-carrier protein]; Biotinyl-CoA; Dethiobiotin; Pimelate; Biocytin; Biotinyl-5'-AMP; Holo-[carboxylase]; Malonyl-[acp] methyl ester; Pimeloyl-[acyl-carrier protein]; Pimeloyl-[acyl-carrier protein] methyl ester; 3-Ketoglutaryl-[acp] methyl ester; 3-Hydroxyglutaryl-[acp] methyl ester; Enoylglutaryl-[acp] methyl ester; Glutaryl-[acp] methyl ester; 3-Ketopimeloyl-[acp] methyl ester; 3-Hydroxypimeloyl-[acp] methyl ester; Enoylpimeloyl-[acp] methyl ester; Bisnorbiotin; Tetranorbiotin; Biotin sulfoxide; Biotin sulfone; Long-chain acyl-[acyl-carrier protein]; 8-Amino-7-(carboxyamino)nonanoate

The pathway described above: Biotin metabolism - Burkholderia thailandensis E254
KEGG pathway bthe00780
Class: Metabolism > Metabolism of cofactors and vitamins

Biotin (vitamin H or vitamin B7) is the essential cofactor of biotin-dependent carboxylases, such as pyruvate carboxylase and acetyl-CoA carboxylase. Mammals cannot synthesize biotin, while in bacteria, fungi, and plants it is synthesized from pimelate thioester through different pathways. In E. coli and many organisms, pimelate thioester is derived from malonyl-ACP. The pathway starts with the methylation to malonyl-ACP methyl ester, followed by the fatty acid chain elongation cycle to form pimeloyl-ACP methyl ester, which is then demethylated to form pimeloyl-ACP. Pimeloyl-ACP is converted to biotin through the final four steps in the biotin bicyclic ring assembly, which are conserved among biotin-producing organisms. In B. subtilis, biotin is derived from pimeloyl-ACP formed by oxidative cleavage of long-chain acyl-ACPs. Some bacteria synthesize biotin from pimeloyl-CoA derived from pimelate. Biotin is covalently attached to biotin-dependent carboxylase by biotin protein ligase, also known as holocarboxylase synthase in mammals, to form an active holocarboxylase. After degradation of the biotinylated carboxylase into biocytin, it is further degraded by biotinidase to release free biotin, which is recycled in holocarboxylase synthesis. Biotin is catabolized by beta-oxidation of the valeric acid side chain or oxidation of sulfur in the heterocyclic ring.

## Modules complete in this genome
* Biotin biosynthesis, pimeloyl-ACP/CoA => biotin (M00123)

## Related pathways
* Fatty acid biosynthesis; Lysine degradation
